Fatty acid elongation in [Eubacterium] eligens (metagenomic species pangenome msp_0029)
Subsystem of Gut microbiome atlas model msp_0029, a genome-scale metabolic model of [Eubacterium] eligens (metagenomic species pangenome msp_0029). It holds 12 reactions.
The model file names no subsystems; reactions are grouped by the subsystem or pathway that their identifiers have in BiGG, VMH, KEGG or MetaCyc, so a group may be only a fragment of its pathway.

1. (S)-3-Hydroxydodecanoyl-CoA hydro-lyase, EC 4.2.1.17, 4.2.1.74
   (S)-3-Hydroxydodecanoyl-CoA <-> H2O + (2E)-Dodecenoyl-CoA  (cytosol)

2. (S)-3-Hydroxyhexadecanoyl-CoA:NAD+ oxidoreductase, EC 1.1.1.35, 1.1.1.211
   NAD + (S)-3-Hydroxyhexadecanoyl-CoA <-> NADH + H+ + 3-Oxopalmitoyl-CoA  (cytosol)

3. (S)-3-Hydroxyhexadecanoyl-CoA hydro-lyase, EC 4.2.1.17, 4.2.1.74
   (S)-3-Hydroxyhexadecanoyl-CoA <-> H2O + (2E)-Hexadecenoyl-CoA  (cytosol)

4. (S)-3-Hydroxytetradecanoyl-CoA hydro-lyase, EC 4.2.1.17, 4.2.1.74
   (S)-3-Hydroxytetradecanoyl-CoA <-> H2O + (2E)-Tetradecenoyl-CoA  (cytosol)

5. (S)-3-Hydroxydodecanoyl-CoA:NAD+ oxidoreductase, EC 1.1.1.35, 1.1.1.211
   NAD + (S)-3-Hydroxydodecanoyl-CoA <-> NADH + H+ + 3-Oxododecanoyl-CoA  (cytosol)

6. (S)-Hydroxydecanoyl-CoA hydro-lyase, EC 4.2.1.17, 4.2.1.74
   (S)-Hydroxydecanoyl-CoA <-> H2O + (2E)-Decenoyl-CoA  (cytosol)

7. (S)-Hydroxyoctanoyl-CoA:NAD+ oxidoreductase, EC 1.1.1.35, 1.1.1.211
   NADH + H+ + 3-Oxooctanoyl-CoA -> NAD + (S)-Hydroxyoctanoyl-CoA  (cytosol)

8. (S)-Hydroxyoctanoyl-CoA hydro-lyase, EC 4.2.1.17, 4.2.1.74
   (S)-Hydroxyoctanoyl-CoA <-> H2O + (2E)-Octenoyl-CoA  (cytosol)

9. (S)-Hydroxyhexanoyl-CoA:NAD+ oxidoreductase, EC 1.1.1.35, 1.1.1.211
   NADH + H+ + 3-Oxohexanoyl-CoA -> NAD + (S)-Hydroxyhexanoyl-CoA  (cytosol)

10. (S)-Hydroxyhexanoyl-CoA hydro-lyase, EC 4.2.1.17, 4.2.1.74
   (S)-Hydroxyhexanoyl-CoA <-> H2O + (2E)-Hexenoyl-CoA  (cytosol)

11. (3R)-3-Hydroxyacyl-CoA:NADP+ oxidoreductase, EC 1.1.1.36
   NADPH + H+ + 3-Oxoacyl-CoA -> NADP + (R)-3-Hydroxyacyl-CoA  (cytosol)

12. (S)-3-Hydroxytetradecanoyl-CoA:NAD+ oxidoreductase, EC 1.1.1.35, 1.1.1.211
   NAD + (S)-3-Hydroxytetradecanoyl-CoA <-> NADH + H+ + 3-Oxotetradecanoyl-CoA  (cytosol)